Histidine metabolism in Oceanospirillum linum ATCC 11336
Subsystem of EMBL GEMs Oceanospirillum linum ATCC 11336, a genome-scale metabolic model of Oceanospirillum linum ATCC 11336. It holds 15 reactions and 19 genes.
The model file names no subsystems; reactions are grouped by the subsystem or pathway that their identifiers have in BiGG, VMH, KEGG or MetaCyc, so a group may be only a fragment of its pathway.

1. Allantoate amidinohydrolase  reversible (ALLTAHr), EC 3.5.3.4
   Allantoate + H2O ⇌ (-)-Ureidoglycolate + Urea  (cytosol)

2. Phosphoribosylpyrophosphate synthetase (PRPPS), EC 2.7.6.1
   ATP + Alpha-D-Ribose 5-phosphate ⇌ AMP + H+ + 5-Phospho-alpha-D-ribose 1-diphosphate  (cytosol)
   Genes: WP_077242460.1 or WP_078320264.1

3. ATP phosphoribosyltransferase (ATPPRT), EC 2.4.2.17
   ATP + 5-Phospho-alpha-D-ribose 1-diphosphate → Diphosphate + 1-(5-Phosphoribosyl)-ATP  (cytosol)
   Genes: WP_078320314.1

4. Phosphoribosyl-ATP pyrophosphatase (PRATPP), EC 3.6.1.31
   H2O + 1-(5-Phosphoribosyl)-ATP → H+ + Diphosphate + 1-(5-Phosphoribosyl)-AMP  (cytosol)
   Genes: WP_078320710.1

5. Phosphoribosyl-AMP cyclohydrolase (PRAMPC), EC 3.5.4.19
   H2O + 1-(5-Phosphoribosyl)-AMP → 1-(5-Phosphoribosyl)-5-[(5-phosphoribosylamino)methylideneamino]imidazole-4-carboxamide  (cytosol)
   Genes: WP_078319973.1

6. 1-(5-phosphoribosyl)-5-[(5-phosphoribosylamino)methylideneamino)imidazole-4-carboxamide isomerase (PRMICI), EC 5.3.1.16
   1-(5-Phosphoribosyl)-5-[(5-phosphoribosylamino)methylideneamino]imidazole-4-carboxamide ⇌ 5-[(5-phospho-1-deoxyribulos-1-ylamino)methylideneamino]-1-(5-phosphoribosyl)imidazole-4-carboxamide  (cytosol)
   Genes: WP_078319104.1

7. Imidazole-glycerol-3-phosphate synthase (IG3PS), EC 4.1.3.-
   L-Glutamine + 5-[(5-phospho-1-deoxyribulos-1-ylamino)methylideneamino]-1-(5-phosphoribosyl)imidazole-4-carboxamide → 5-Amino-1-(5-Phospho-D-ribosyl)imidazole-4-carboxamide + D-erythro-1-(Imidazol-4-yl)glycerol 3-phosphate + L-Glutamate + H+  (cytosol)
   Genes: WP_078319598.1 and WP_078319599.1

8. Imidazoleglycerol-phosphate dehydratase (IGPDH), EC 4.2.1.19
   D-erythro-1-(Imidazol-4-yl)glycerol 3-phosphate → H2O + 3-(Imidazol-4-yl)-2-oxopropyl phosphate  (cytosol)
   Genes: WP_078319600.1

9. Histidinol-phosphate transaminase (HSTPT), EC 2.6.1.9
   L-Glutamate + 3-(Imidazol-4-yl)-2-oxopropyl phosphate → 2-Oxoglutarate + L-Histidinol phosphate  (cytosol)
   Genes: WP_078319867.1

10. Histidinol-phosphatase (HISTP), EC 3.1.3.15
   H2O + L-Histidinol phosphate → L-Histidinol + Phosphate  (cytosol)
   Genes: WP_078319735.1 or WP_078320873.1

11. Histidinol dehydrogenase (HISTD), EC 1.1.1.23
   H2O + L-Histidinol + 2 NAD+ → 3 H+ + L-Histidine + 2 NADH  (cytosol)
   Genes: WP_078320315.1

12. Histidase r (HISDr), EC 4.3.1.3
   L-Histidine → Ammonium + Urocanate  (cytosol)
   Genes: WP_078319939.1

13. Urocanase (URCN), EC 4.2.1.49
   H2O + Urocanate → 4-Imidazolone-5-propanoate  (cytosol)
   Genes: WP_078319940.1

14. Imidazolonepropionase (IZPN), EC 3.5.2.7
   H2O + 4-Imidazolone-5-propanoate → H+ + N-Formimidoyl-L-glutamate  (cytosol)
   Genes: WP_078320005.1

15. Formimidoylglutamase (FGLU), EC 3.5.3.8
   H+ + H2O + N-Formimidoyl-L-glutamate → L-Glutamate + Formamide  (cytosol)
   Genes: WP_077242418.1 or WP_077242482.1 or WP_078319941.1

Genes: WP_078320314.1, WP_077242418.1, WP_077242482.1, WP_078319941.1, WP_078319939.1, WP_078320315.1, WP_078319735.1, WP_078320873.1, WP_078319867.1, WP_078319598.1, WP_078319599.1, WP_078319600.1, WP_078320005.1, WP_078319973.1, WP_078320710.1, WP_078319104.1, WP_077242460.1, WP_078320264.1, WP_078319940.1